EMBL GEMs Imtechella halotolerans K1: Pyrimidine metabolism
Organism: Imtechella halotolerans K1
4 reactions and 3 genes.
The model file names no subsystems; reactions are grouped by the subsystem or pathway that their identifiers have in BiGG, VMH, KEGG or MetaCyc, so a group may be only a fragment of its pathway.

reaction | equation | compartment | EC | gene rule | PMID
DCMPDA: DCMP deaminase | DCMP + H+ + H2O <-> DUMP + Ammonium | cytosol | 3.5.4.12 | WP_008237240.1 | -
ITCY: ITP:cytidine 5'-phosphotransferase | Cytidine + ITP -> CMP + H+ + IDP | cytosol | 2.7.1.48 | WP_008241253.1 | -
PYK5: Pyruvate kinase(5) | H+ + IDP + Phosphoenolpyruvate -> ITP + Pyruvate | cytosol | 2.7.1.40 | WP_008236568.1 | -
URIK3: Uridine kinase (ITP:Uridine) | ITP + Uridine -> H+ + IDP + UMP | cytosol | 2.7.1.48 | WP_008241253.1 | -

Genes: WP_008237240.1, WP_008241253.1, WP_008236568.1